Valine, leucine and isoleucine degradation - Pseudarthrobacter sp. NIBRBAC000502771
KEGG pathway psni00280
Organism: Pseudarthrobacter sp. NIBRBAC000502771 (Prokaryotes > Bacteria > Actinomycetota > Pseudarthrobacter)
Projected from a reference pathway through KEGG orthologs, so not all of it need apply to this organism.
Class: Metabolism > Amino acid metabolism

[Leucine degradation, leucine => acetoacetate + acetyl-CoA (module M00036, partly present)]
Step 1: L-Leucine <=> 4-Methyl-2-oxopentanoate. L-Leucine + 2-Oxoglutarate <=> 4-Methyl-2-oxopentanoate + L-Glutamate (R01090, EC 2.6.1.42). Catalysed by branched-chain amino acid aminotransferase: NIBR502771_13010.
Step 2: 4-Methyl-2-oxopentanoate + Enzyme N6-(lipoyl)lysine => [Dihydrolipoyllysine-residue (2-methylpropanoyl)transferase] S-(3-methylbutanoyl)dihydrolipoyllysine. 4-Methyl-2-oxopentanoate + Thiamin diphosphate <=> 3-Methyl-1-hydroxybutyl-ThPP + CO2 (R07601, EC 1.2.4.4). Catalysed by 2-oxoisovalerate dehydrogenase E1 component subunit alpha: pdhA (NIBR502771_05965), pdhA (NIBR502771_09850), pdhA (NIBR502771_18705); 2-oxoisovalerate dehydrogenase E1 component subunit beta: NIBR502771_05970, NIBR502771_09855, NIBR502771_18700. Then: 3-Methyl-1-hydroxybutyl-ThPP + Enzyme N6-(lipoyl)lysine <=> [Dihydrolipoyllysine-residue (2-methylpropanoyl)transferase] S-(3-methylbutanoyl)dihydrolipoyllysine + Thiamin diphosphate (R07602, EC 1.2.4.4). Catalysed by 2-oxoisovalerate dehydrogenase E1 component subunit alpha: pdhA; 2-oxoisovalerate dehydrogenase E1 component subunit beta: NIBR502771_05970, NIBR502771_09855, NIBR502771_18700.
Step 3: [Dihydrolipoyllysine-residue (2-methylpropanoyl)transferase] S-(3-methylbutanoyl)dihydrolipoyllysine => 3-Methylbutanoyl-CoA + Enzyme N6-(dihydrolipoyl)lysine. 3-Methylbutanoyl-CoA + Enzyme N6-(dihydrolipoyl)lysine <=> CoA + [Dihydrolipoyllysine-residue (2-methylpropanoyl)transferase] S-(3-methylbutanoyl)dihydrolipoyllysine (R04097, EC 2.3.1.168). Catalysed by 2-oxoisovalerate dehydrogenase E2 component (dihydrolipoyl transacylase): NIBR502771_05975, NIBR502771_09860, NIBR502771_18695.
Step 4: Enzyme N6-(dihydrolipoyl)lysine => Enzyme N6-(lipoyl)lysine. Enzyme N6-(dihydrolipoyl)lysine + NAD+ <=> Enzyme N6-(lipoyl)lysine + NADH + H+ (R07618, EC 1.8.1.4). Catalysed by dihydrolipoyl dehydrogenase: lpdA (NIBR502771_17500).
Step 5: From the product of step 3: 3-Methylbutanoyl-CoA => 3-Methylcrotonyl-CoA. Reaction R04095. No gene is listed for this step.
Step 6: 3-Methylcrotonyl-CoA => 3-Methylglutaconyl-CoA. ATP + 3-Methylcrotonyl-CoA + HCO3- <=> ADP + Orthophosphate + 3-Methylglutaconyl-CoA (R04138, EC 6.4.1.4). Catalysed by 3-methylcrotonyl-CoA carboxylase alpha subunit: NIBR502771_18680; 3-methylcrotonyl-CoA carboxylase beta subunit: NIBR502771_18685.
Step 7: 3-Methylglutaconyl-CoA <=> (S)-3-Hydroxy-3-methylglutaryl-CoA. Reaction R02085. No gene is listed for this step.
Step 8: (S)-3-Hydroxy-3-methylglutaryl-CoA => Acetoacetate. (S)-3-Hydroxy-3-methylglutaryl-CoA <=> Acetyl-CoA + Acetoacetate (R01360, EC 4.1.3.4). Catalysed by hydroxymethylglutaryl-CoA lyase: NIBR502771_02740.

[Further reactions]
- Propanoyl-CoA => (S)-Methylmalonyl-CoA. ATP + Propanoyl-CoA + HCO3- <=> ADP + Orthophosphate + (S)-Methylmalonyl-CoA (R01859, EC 6.4.1.3). Catalysed by acetyl-CoA/propionyl-CoA/long-chain acyl-CoA carboxylase, biotin carboxylase, biotin carboxyl carrier protein: NIBR502771_00100, NIBR502771_19205; propionyl-CoA/long-chain acyl-CoA carboxylase carboxyl transferase subunit: NIBR502771_19165.
- 3-Methyl-2-oxobutanoic acid + Thiamin diphosphate => 2-Methyl-1-hydroxypropyl-ThPP. 3-Methyl-2-oxobutanoic acid + Thiamin diphosphate <=> 2-Methyl-1-hydroxypropyl-ThPP + CO2 (R07599, EC 1.2.4.4). Catalysed by 2-oxoisovalerate dehydrogenase E1 component subunit alpha: pdhA; 2-oxoisovalerate dehydrogenase E1 component subunit beta: NIBR502771_05970, NIBR502771_09855, NIBR502771_18700.
- 2-Methyl-1-hydroxypropyl-ThPP + Enzyme N6-(lipoyl)lysine <=> [Dihydrolipoyllysine-residue (2-methylpropanoyl)transferase] S-(2-methylpropanoyl)dihydrolipoyllysine + Thiamin diphosphate (R07600, EC 1.2.4.4). Catalysed by 2-oxoisovalerate dehydrogenase E1 component subunit alpha: pdhA; 2-oxoisovalerate dehydrogenase E1 component subunit beta: NIBR502771_05970, NIBR502771_09855, NIBR502771_18700.
- (S)-3-Methyl-2-oxopentanoic acid + Thiamin diphosphate => 2-Methyl-1-hydroxybutyl-ThPP. (S)-3-Methyl-2-oxopentanoic acid + Thiamin diphosphate <=> 2-Methyl-1-hydroxybutyl-ThPP + CO2 (R07603, EC 1.2.4.4). Catalysed by 2-oxoisovalerate dehydrogenase E1 component subunit alpha: pdhA; 2-oxoisovalerate dehydrogenase E1 component subunit beta: NIBR502771_05970, NIBR502771_09855, NIBR502771_18700.
- Enzyme N6-(lipoyl)lysine + 2-Methyl-1-hydroxybutyl-ThPP => [Dihydrolipoyllysine-residue (2-methylpropanoyl)transferase] S-(2-methylbutanoyl)dihydrolipoyllysine + Thiamin diphosphate. 2-Methyl-1-hydroxybutyl-ThPP + Enzyme N6-(lipoyl)lysine <=> [Dihydrolipoyllysine-residue (2-methylpropanoyl)transferase] S-(2-methylbutanoyl)dihydrolipoyllysine + Thiamin diphosphate (R07604, EC 1.2.4.4). Catalysed by 2-oxoisovalerate dehydrogenase E1 component subunit alpha: pdhA; 2-oxoisovalerate dehydrogenase E1 component subunit beta: NIBR502771_05970, NIBR502771_09855, NIBR502771_18700.
- [Dihydrolipoyllysine-residue (2-methylpropanoyl)transferase] S-(2-methylbutanoyl)dihydrolipoyllysine => (S)-2-Methylbutanoyl-CoA + Enzyme N6-(dihydrolipoyl)lysine. (S)-2-Methylbutanoyl-CoA + Enzyme N6-(dihydrolipoyl)lysine <=> CoA + [Dihydrolipoyllysine-residue (2-methylpropanoyl)transferase] S-(2-methylbutanoyl)dihydrolipoyllysine (R03174, EC 2.3.1.168). Catalysed by 2-oxoisovalerate dehydrogenase E2 component (dihydrolipoyl transacylase): NIBR502771_05975, NIBR502771_09860, NIBR502771_18695.
- (S)-2-Methylbutanoyl-CoA => 2-Methylbut-2-enoyl-CoA. (S)-2-Methylbutanoyl-CoA + Acceptor <=> 2-Methylbut-2-enoyl-CoA + Reduced acceptor (R03172, EC 1.3.8.5). Catalysed by short-chain 2-methylacyl-CoA dehydrogenase: NIBR502771_18675.
- 2-Methylbut-2-enoyl-CoA => (2S,3S)-3-Hydroxy-2-methylbutanoyl-CoA. (2S,3S)-3-Hydroxy-2-methylbutanoyl-CoA <=> 2-Methylbut-2-enoyl-CoA + H2O (R04204, EC 4.2.1.17). Catalysed by enoyl-CoA hydratase: NIBR502771_02490.
- 2-Methylacetoacetyl-CoA => Propanoyl-CoA + Acetyl-CoA. Propanoyl-CoA + Acetyl-CoA <=> CoA + 2-Methylacetoacetyl-CoA (R00927, EC 2.3.1.16). Catalysed by acetyl-CoA acyltransferase: NIBR502771_17255.
- Acetyl-CoA <=> Acetoacetyl-CoA. 2 Acetyl-CoA <=> CoA + Acetoacetyl-CoA (R00238, EC 2.3.1.16, 2.3.1.9). Catalysed by acetyl-CoA C-acetyltransferase: NIBR502771_02470, NIBR502771_03200, NIBR502771_10795, NIBR502771_15040, NIBR502771_15200; acetyl-CoA acyltransferase: NIBR502771_17255.
- [Dihydrolipoyllysine-residue (2-methylpropanoyl)transferase] S-(2-methylpropanoyl)dihydrolipoyllysine => 2-Methylpropanoyl-CoA + Enzyme N6-(dihydrolipoyl)lysine. 2-Methylpropanoyl-CoA + Enzyme N6-(dihydrolipoyl)lysine <=> CoA + [Dihydrolipoyllysine-residue (2-methylpropanoyl)transferase] S-(2-methylpropanoyl)dihydrolipoyllysine (R02662, EC 2.3.1.168). Catalysed by 2-oxoisovalerate dehydrogenase E2 component (dihydrolipoyl transacylase): NIBR502771_05975, NIBR502771_09860, NIBR502771_18695.
- 2-Methylpropanoyl-CoA => 2-Methylprop-2-enoyl-CoA. 2-Methylpropanoyl-CoA + Acceptor <=> 2-Methylprop-2-enoyl-CoA + Reduced acceptor (R02661, EC 1.3.8.5). Catalysed by short-chain 2-methylacyl-CoA dehydrogenase: NIBR502771_18675.
- 2-Methylprop-2-enoyl-CoA => (S)-3-Hydroxyisobutyryl-CoA. 2-Methylprop-2-enoyl-CoA + H2O <=> (S)-3-Hydroxyisobutyryl-CoA (R04224, EC 4.2.1.17). Catalysed by enoyl-CoA hydratase: NIBR502771_02490.
- (S)-3-Hydroxyisobutyrate <=> (S)-Methylmalonate semialdehyde. (S)-3-Hydroxyisobutyrate + NAD+ <=> (S)-Methylmalonate semialdehyde + NADH + H+ (R05066, EC 1.1.1.31). Catalysed by 3-hydroxyisobutyrate dehydrogenase: mmsB (NIBR502771_02495), NIBR502771_03145, NIBR502771_04885, NIBR502771_04930, mmsB (NIBR502771_18955).
- 3-Methylcrotonyl-CoA <=> 3-Hydroxyisovaleryl-CoA. 3-Hydroxyisovaleryl-CoA <=> 3-Methylcrotonyl-CoA + H2O (R04137, EC 4.2.1.17). Catalysed by enoyl-CoA hydratase: NIBR502771_02490.
- Acetoacetate <=> Acetoacetyl-CoA. Succinyl-CoA + Acetoacetate <=> Succinate + Acetoacetyl-CoA (R00410, EC 2.8.3.5). Catalysed by 3-oxoacid CoA-transferase subunit A: NIBR502771_02455, NIBR502771_18670; 3-oxoacid CoA-transferase subunit B: NIBR502771_02465, NIBR502771_18665.
- L-Valine <=> 3-Methyl-2-oxobutanoic acid. L-Valine + 2-Oxoglutarate <=> 3-Methyl-2-oxobutanoic acid + L-Glutamate (R01214, EC 2.6.1.42). Catalysed by branched-chain amino acid aminotransferase: NIBR502771_13010.
- 2-Methyl-3-oxopropanoate => Propanoyl-CoA. 2-Methyl-3-oxopropanoate + CoA + NAD+ <=> Propanoyl-CoA + CO2 + NADH + H+ (R00922, EC 1.2.1.27). Catalysed by malonate-semialdehyde dehydrogenase (acetylating) / methylmalonate-semialdehyde dehydrogenase: NIBR502771_00585, NIBR502771_18950.
- L-Isoleucine <=> (S)-3-Methyl-2-oxopentanoic acid. L-Isoleucine + 2-Oxoglutarate <=> (S)-3-Methyl-2-oxopentanoic acid + L-Glutamate (R02199, EC 2.6.1.42). Catalysed by branched-chain amino acid aminotransferase: NIBR502771_13010.
- L-3-Aminoisobutanoate <=> (S)-Methylmalonate semialdehyde. L-3-Aminoisobutanoate + 2-Oxoglutarate <=> (S)-Methylmalonate semialdehyde + L-Glutamate (R04188, EC 2.6.1.22). Catalysed by 4-aminobutyrate aminotransferase / (S)-3-amino-2-methylpropionate transaminase / 5-aminovalerate transaminase: gabT (NIBR502771_10285).
